L-phenylalanine biosynthesis in Shewanella pealeana ATCC 700345

Class: Amino-acid biosynthesis. Proteins placed by automatic annotation (unreviewed entries).

Sub-pathway: phenylpyruvate from prephenate
Step 1 of 1: prephenate dehydratase (EC 4.2.1.51). Genes: Spea_1059 (A8H1E9)
  prephenate + H(+) = 3-phenylpyruvate + CO2 + H2O [RHEA:21648]
